A KEGG organism pathway
Organism: Pantoea eucrina (Prokaryotes > Bacteria > Enterobacteria > Pantoea)
Genes are placed on KEGG's reference pathway by orthology. The organism may not use every step.

[Genes]
nth (LAC65_07020): endonuclease III [K10773; EC 3.2.2.-, 4.2.99.18]
ung (LAC65_12095): uracil-DNA glycosylase [K03648; EC 3.2.2.27]
mutY (LAC65_13200): A/G-specific adenine glycosylase [K03575; EC 3.2.2.31]
mutM (LAC65_15660): bifunctional DNA-formamidopyrimidine glycosylase/DNA-(apurinic or apyrimidinic site) lyase [K10563; EC 3.2.2.23, 4.2.99.18]
nei (LAC65_04585): endonuclease VIII [K05522; EC 3.2.2.-, 4.2.99.18]
LAC65_04705: helix-turn-helix domain-containing protein [K13529; EC 3.2.2.21]
LAC65_00115: DNA-3-methyladenine glycosylase I [K01246; EC 3.2.2.20]
mug (LAC65_13635): G/U mismatch-specific DNA glycosylase [K03649; EC 3.2.2.28]
xthA (LAC65_08310): exodeoxyribonuclease III [K01142; EC 3.1.11.2]
nfo (LAC65_10265): deoxyribonuclease IV [K01151; EC 3.1.21.2]
polA (LAC65_15840): DNA polymerase I [K02335; EC 2.7.7.7]
recJ (LAC65_12905): single-stranded-DNA-specific exonuclease RecJ [K07462; EC 3.1.-.-]
ligA (LAC65_11480): NAD-dependent DNA ligase LigA [K01972; EC 6.5.1.2]

This pathway is Base excision repair - Pantoea eucrina.
KEGG pathway per03410
Class: Genetic Information Processing > Replication and repair
